Pathway: Phagosome - Trichomycterus rosablanca
KEGG pathway trn04145
Organism: Trichomycterus rosablanca (Eukaryotes > Animals > Fishes > Siluriformes)
The steps and any description are KEGG's general ones. This genome's genes are matched to them by orthology.
Class: Cellular Processes > Transport and catabolism

Interactions and regulation (reference wiring, genes placed by orthology)
  The complex of eea1 + rab5ab group (rab5ab, rab5aa, rab5b, rab5c, 134321516 [RAB5C]) binds pik3c3.
  The complex of dync1h1 group (dync1h1, dync2h1, dync1i1a, dync1i1, dync1i2b, dync1i2a, dync1li2, dync1li1) + rab7a/rab7b/134316593 [RAB7A] + rilp binds the complex of 134309159 [TUBA] + tubb4ba group (tubb4ba, tubb6, tubb5, tubb2, tubb1, tubb2b, tubb4bb, tubb4bl, 134323634 [TUBB], 134329460 [TUBB]).
  134309159 [TUBA] binds tubb4ba group.

Genes
  pik3c3 (134312413): phosphatidylinositol 3-kinase [K00914; EC 2.7.1.137]
  pikfyve (134324165): 1-phosphatidylinositol-3-phosphate 5-kinase [K00921; EC 2.7.1.150]
  pik3cb (134302280): phosphatidylinositol-4,5-bisphosphate 3-kinase catalytic subunit alpha/beta/delta [K00922; EC 2.7.1.153]
  pik3ca (134331923): phosphatidylinositol-4,5-bisphosphate 3-kinase catalytic subunit alpha/beta/delta [K00922; EC 2.7.1.153]
  zgc:158659 (134333380): phosphatidylinositol-4,5-bisphosphate 3-kinase catalytic subunit alpha/beta/delta [K00922; EC 2.7.1.153]
  pik3cd (134333849): phosphatidylinositol-4,5-bisphosphate 3-kinase catalytic subunit alpha/beta/delta [K00922; EC 2.7.1.153]
  134331826: intestinal-type alkaline phosphatase 1-like [K01077; EC 3.1.3.1]
  alp3 (134334286): alkaline phosphatase, tissue-nonspecific isozyme [K01077; EC 3.1.3.1]
  ctsba (134325066): cathepsin B [K01363; EC 3.4.22.1]
  cts12 (134331810): cathepsin L [K01365; EC 3.4.22.15]
  ctsla (134335634): cathepsin L [K01365; EC 3.4.22.15]
  134310795: cathepsin S [K01368; EC 3.4.22.27]
  ctss1 (134317317): cathepsin S [K01368; EC 3.4.22.27]
  ctsk (134310793): cathepsin K [K01371; EC 3.4.22.38]
  ctsd (134322833): cathepsin D [K01379; EC 3.4.23.5]
  napsa (134334558): cathepsin D [K01379; EC 3.4.23.5]
  dnm1a (134303503): dynamin 1/3 [K01528; EC 3.6.5.5]
  dnm3b (134312439): dynamin 1/3 [K01528; EC 3.6.5.5]
  dnm3a (134320646): dynamin 1/3 [K01528; EC 3.6.5.5]
  dnm1b (134335655): dynamin 1/3 [K01528; EC 3.6.5.5]
  atp6v1h (134311454): V-type H+-transporting ATPase subunit H [K02144]
  atp6v1ab (134300823): V-type H+-transporting ATPase subunit A [K02145; EC 7.1.2.2]
  atp6v0d1 (134303974): V-type H+-transporting ATPase subunit d [K02146]
  atp6v1b2a (134325138): V-type H+-transporting ATPase subunit B [K02147]
  atp6v1b2b (134332411): V-type H+-transporting ATPase subunit B [K02147]
  atp6v1c1a (134300947): V-type H+-transporting ATPase subunit C [K02148]
  atp6v1c2 (134325410): V-type H+-transporting ATPase subunit C [K02148]
  atp6v1d (134320343): V-type H+-transporting ATPase subunit D [K02149]
  atp6v1e1a (134319547): V-type H+-transporting ATPase subunit E [K02150]
  atp6v1e1b (134323345): V-type H+-transporting ATPase subunit E [K02150]
  atp6v1f (134322621): V-type H+-transporting ATPase subunit F [K02151]
  atp6v1g1 (134303183): V-type H+-transporting ATPase subunit G [K02152]
  atp6v0e2 (134302564): V-type H+-transporting ATPase subunit e [K02153]
  atp6v0e1 (134319910): V-type H+-transporting ATPase subunit e [K02153]
  atp6v0a1a (134300172): V-type H+-transporting ATPase subunit a [K02154]
  atp6v0a1b (134301361): V-type H+-transporting ATPase subunit a [K02154]
  tcirg1b (134319594): V-type H+-transporting ATPase subunit a [K02154]
  atp6v0a2a (134332778): V-type H+-transporting ATPase subunit a [K02154]
  atp6v0a2b (134335621): V-type H+-transporting ATPase subunit a [K02154]
  atp6v0cb (134310629): V-type H+-transporting ATPase 16kDa proteolipid subunit [K02155]
  atp6v0ca (134335918): V-type H+-transporting ATPase 16kDa proteolipid subunit [K02155]
  pik3r1 (134303620): phosphoinositide-3-kinase regulatory subunit alpha/beta/delta [K02649]
  pik3r3b (134317232): phosphoinositide-3-kinase regulatory subunit alpha/beta/delta [K02649]
  atp6v0b (134312179): V-type H+-transporting ATPase 21kDa proteolipid subunit [K03661]
  atp6ap1b (134333276): V-type H+-transporting ATPase S1 subunit [K03662]
  atp6ap1a (134333654): V-type H+-transporting ATPase S1 subunit [K03662]
  134329450: complement C3-like [K03990]
  134311270: mannose-binding protein C-like [K03991]
  134311271: pulmonary surfactant-associated protein D-like isoform X1 [K03991]
  134312063: mannose-binding protein C-like [K03991]
  rac1b (134300076): Ras-related C3 botulinum toxin substrate 1 [K04392]
  rac1a (134321546): Ras-related C3 botulinum toxin substrate 1 [K04392]
  dctn1b (134315073): dynactin 1 [K04648]
  dctn1a (134326065): dynactin 1 [K04648]
  thbs3b (134303689): thrombospondin 2/3/4/5 [K04659]
  thbs3a (134310766): thrombospondin 2/3/4/5 [K04659]
  thbs2b (134321891): thrombospondin 2/3/4/5 [K04659]
  thbs4b (134330119): thrombospondin 2/3/4/5 [K04659]
  comp (134331620): thrombospondin 2/3/4/5 [K04659]
  thbs4a (134335051): thrombospondin 2/3/4/5 [K04659]
  cftr (134323177): cystic fibrosis transmembrane conductance regulator [K05031; EC 5.6.1.6]
  tlr1 (134336038): toll-like receptor 1 [K05398]
  tap1 (134300885): ATP-binding cassette, subfamily B (MDR/TAP), member 2 [K05653; EC 7.4.2.14]
  tap2a (134305412): ATP-binding cassette, subfamily B (MDR/TAP), member 3 [K05654; EC 7.4.2.14]
  tap2t (134321305): ATP-binding cassette, subfamily B (MDR/TAP), member 3 [K05654; EC 7.4.2.14]
  actb1 (134329436): actin beta/gamma 1 [K05692]
  actb2 (134331361): actin beta/gamma 1 [K05692]
  syk (134332450): tyrosine-protein kinase SYK [K05855; EC 2.7.10.2]
  cd36 (134325188): CD36 antigen [K06259]
  itgb2 (134324206): integrin beta 2 [K06464]
  itga2.2 (134332385): integrin alpha 2 [K06481]
  itga5 (134333737): integrin alpha 5 [K06484]
  itgav (134324414): integrin alpha V [K06487]
  itgb3b (134321716): integrin beta 3 [K06493]
  itgb3a (134335912): integrin beta 3 [K06493]
  cd63 (134333153): CD63 antigen [K06497]
  134302633: high affinity immunoglobulin gamma Fc receptor I [K06498]
  lamp1a (134328313): lysosomal-associated membrane protein 1/2 [K06528]
  mrc2 (134300315): mannose receptor, C type [K06560]
  mrc1a (134311464): mannose receptor, C type [K06560]
  134330815: mannose receptor, C type [K06560]
  pla2r1 (134331894): mannose receptor, C type [K06560]
  itgb5 (134324704): integrin beta 5 [K06588]
  134335067: H-2 class I histocompatibility antigen, Q9 alpha chain-like [K06751]
  134335756: BOLA class I histocompatibility antigen, alpha chain BL3-6-like isoform X1 [K06751]
  134318460: H-2 class II histocompatibility antigen, I-E beta chain-like [K06752]
  134318461: mamu class II histocompatibility antigen, DR alpha chain-like [K06752]
  134318462: DLA class II histocompatibility antigen, DR-1 beta chain-like [K06752]
  134318577: H-2 class II histocompatibility antigen, I-E alpha chain-like [K06752]
  134318580: H-2 class II histocompatibility antigen, I-E alpha chain-like [K06752]
  134300380: immunoglobulin heavy chain [K06856]
  sec61g (134300822): protein transport protein SEC61 subunit gamma and related proteins [K07342]
  134311457: protein transport protein SEC61 subunit gamma and related proteins [K07342]
  134309159: tubulin alpha chain-like [K07374]
  tubb4ba (134303600): tubulin beta [K07375]
  tubb6 (134309813): tubulin beta [K07375]
  tubb5 (134310955): tubulin beta [K07375]
  tubb2 (134312567): tubulin beta [K07375]
  tubb1 (134316397): tubulin beta [K07375]
  tubb2b (134318432): tubulin beta [K07375]
  tubb4bb (134319312): tubulin beta [K07375]
  134323634: tubulin beta [K07375]
  134329460: tubulin beta [K07375]
  tubb4bl (134333653): tubulin beta [K07375]
  rac2 (134300214): Ras-related C3 botulinum toxin substrate 2 [K07860]
  rab27a (134323349): Ras-related protein Rab-27A [K07885]
  rab27b (134330421): Ras-related protein Rab-27B [K07886]
  rab5ab (134300922): Ras-related protein Rab-5A [K07887]
  rab5aa (134330497): Ras-related protein Rab-5A [K07887]
  rab5b (134324673): Ras-related protein Rab-5B [K07888]
  134321516: Ras-related protein Rab-5C [K07889]
  rab5c (134335911): Ras-related protein Rab-5C [K07889]
  rab7a (134301530): Ras-related protein Rab-7A [K07897; EC 3.6.5.2]
  134316593: Ras-related protein Rab-7A [K07897; EC 3.6.5.2]
  rab7b (134318412): Ras-related protein Rab-7A [K07897; EC 3.6.5.2]
  cyba (134323071): cytochrome b-245, alpha polypeptide [K08009]
  ncf2 (134312228): neutrophil cytosolic factor 2 [K08010]
  ncf1 (134303306): neutrophil cytosolic factor 1 [K08011]
  ncf4 (134304362): neutrophil cytosolic factor 4 [K08012]
  canx (134319599): calnexin [K08054]
  si:ch211-274f20.2 (134319652): calnexin [K08054]
  calr3b (134302481): calreticulin [K08057]
  calr (134318197): calreticulin [K08057]
  calr3a (134331097): calreticulin [K08057]
  pik3r4 (134309873): phosphoinositide 3-kinase regulatory subunit 4 isoform X1 [K08333; EC 2.7.11.1]
  becn1 (134321501): beclin [K08334]
  atg12 (134310207): ubiquitin-like protein ATG12 [K08336]
  atg7 (134301571): ubiquitin-like modifier-activating enzyme ATG7 [K08337]
  atg5 (134302418): autophagy-related protein 5 [K08339]
  gabarapa (134303617): GABA(A) receptor-associated protein [K08341]
  zgc:92606 (134310838): GABA(A) receptor-associated protein [K08341]
  gabarapb (134312309): GABA(A) receptor-associated protein [K08341]
  gabarapl2 (134319200): GABA(A) receptor-associated protein [K08341]
  atg4c (134316686): cysteine protease ATG4 [K08342; EC 3.4.22.-]
  atg4b (134316767): cysteine protease ATG4 [K08342; EC 3.4.22.-]
  atg4da (134328285): cysteine protease ATG4 [K08342; EC 3.4.22.-]
  atg4a (134330153): cysteine protease ATG4 [K08342; EC 3.4.22.-]
  134334163: cysteine protease ATG4 [K08342; EC 3.4.22.-]
  atg3 (134316984): ubiquitin-like-conjugating enzyme ATG3 [K08343]
  stx7l (134319818): syntaxin 7 [K08488]
  134312030: syntaxin 18 [K08492]
  stx18 (134336088): syntaxin 18 [K08492]
  134325456: synaptosomal-associated protein 23 [K08508]
  vamp7 (134318781): vesicle-associated membrane protein 7 [K08515]
  sec22bb (134317532): vesicle transport protein SEC22 [K08517]
  sec61b (134301086): protein transport protein SEC61 subunit beta [K09481]
  134311467: collectin sub-family member 12 [K10062]
  colec12 (134312208): collectin sub-family member 12 [K10062]
  m6pr (134309971): cation-dependent mannose-6-phosphate receptor [K10089]
  tlr18 (134310788): toll-like receptor 2 [K10159]
  tlr2 (134328550): toll-like receptor 2 [K10159]
  134315113: toll-like receptor 4 [K10160]
  134324267: toll-like receptor 6 [K10169]
  dync1h1 (134325241): dynein cytoplasmic 1 heavy chain [K10413]
  dync2h1 (134334750): dynein cytoplasmic 2 heavy chain [K10414]
  dync1i1a (134308296): dynein cytoplasmic 1 intermediate chain [K10415]
  dync1i1 (134310376): dynein cytoplasmic 1 intermediate chain [K10415]
  dync1i2b (134316806): dynein cytoplasmic 1 intermediate chain [K10415]
  dync1i2a (134323922): dynein cytoplasmic 1 intermediate chain [K10415]
  dync1li2 (134303817): dynein cytoplasmic 1 light intermediate chain [K10416]
  dync1li1 (134330698): dynein cytoplasmic 1 light intermediate chain [K10416]
  dync2li1 (134315071): dynein cytoplasmic 2 light intermediate chain [K10417]
  dynll1 (134318104): dynein light chain LC8-type [K10418]
  dynll2b (134330221): dynein light chain LC8-type [K10418]
  dynll2a (134334165): dynein light chain LC8-type [K10418]
  dynlrb1 (134301750): dynein light chain roadblock-type [K10419]
  134320417: dynein light chain roadblock-type [K10419]
  dynlt3 (134304233): dynein light chain Tctex-type 1/3 [K10420]
  dynlt1b (134322789): dynein light chain Tctex-type 1/3 [K10420]
  dctn2 (134316920): dynactin 2 [K10424]
  dctn3 (134309890): dynactin 3 [K10425]
  dctn4 (134300653): dynactin 4 [K10426]
  dctn5 (134336291): dynactin 5 [K10427]
  dctn6 (134326485): dynactin 6 [K10428]
  map1lc3a (134301587): microtubule-associated protein 1 light chain [K10435]
  map1lc3cl (134319023): microtubule-associated protein 1 light chain [K10435]
  map1lc3b (134319244): microtubule-associated protein 1 light chain [K10435]
  map1lc3c (134331124): microtubule-associated protein 1 light chain [K10435]
  sec61a1b (134316575): protein transport protein SEC61 subunit alpha [K10956]
  sec61a1a (134317188): protein transport protein SEC61 subunit alpha [K10956]
  anpepb.1 (134319210): aminopeptidase N [K11140; EC 3.4.11.2]
  anpepa (134331139): aminopeptidase N [K11140; EC 3.4.11.2]
  hgs (134333610): hepatocyte growth factor-regulated tyrosine kinase substrate [K12182]
  eea1 (134322835): early endosome antigen 1 [K12478]
  nos1 (134335673): nitric-oxide synthase, brain [K13240; EC 1.14.13.39]
  stx4 (134321379): syntaxin 4 [K13502]
  vamp1a (134329801): vesicle-associated membrane protein 2 [K13504]
  vamp2 (134332421): vesicle-associated membrane protein 2 [K13504]
  vamp3 (134301929): vesicle-associated membrane protein 3 [K13505]
  stx12l (134310562): syntaxin 12/13 [K13813]
  coro1a (134335835): coronin-1A [K13882]
  rilp (134334213): Rab-interacting lysosomal protein [K13883]
  marco (134324395): macrophage receptor with collagenous structure [K13884]
  scarb1 (134332342): scavenger receptor class B, member 1 [K13885]
  actr1b (134332155): centractin [K16575]
  actr10 (134320083): actin-related protein 10 [K16576]
  thbs1b (134320115): thrombospondin 1 [K16857]
  134325588: thrombospondin 1 [K16857]
  atg16l1 (134334721): autophagy-related protein 16-1 [K17890]
  rubcn (134331650): run domain Beclin-1 interacting and cysteine-rich containing protein [K19330]
  rabgef1l (134302604): Rab5 GDP/GTP exchange factor [K20131]
  rabgef1 (134332296): Rab5 GDP/GTP exchange factor [K20131]
  134335264: Rab5 GDP/GTP exchange factor [K20131]
  134311968: oxysterol-binding protein-related protein 1/2 [K20174]
  osbpl1a (134331144): oxysterol-binding protein-related protein 1/2 [K20174]
  osbpl2a (134333291): oxysterol-binding protein-related protein 1/2 [K20174]
  osbpl2b (134333613): oxysterol-binding protein-related protein 1/2 [K20174]
  vps11 (134332193): vacuolar protein sorting-associated protein 11 [K20179]
  vps16 (134317080): vacuolar protein sorting-associated protein 16 [K20180]
  vps18 (134320767): vacuolar protein sorting-associated protein 18 [K20181]
  vps33a (134335292): vacuolar protein sorting-associated protein 33A [K20182]
  vps39 (134324989): Vam6/Vps39-like protein vacuolar protein sorting-associated protein 39 [K20183]
  vps41 (134301079): vacuolar protein sorting-associated protein 41 [K20184]
  mon1bb (134301605): vacuolar fusion protein MON1 [K20195]
  mon1a (134301746): vacuolar fusion protein MON1 [K20195]
  uvrag (134332554): UV radiation resistance-associated gene protein [K21249]
  cybb (134304369): NADPH oxidase 2 [K21421; EC 1.-.-.-]
  hvcn1 (134332657): voltage-gated hydrogen channel 1 [K22644]
  dnm2b (134329390): dynamin 2 [K23484; EC 3.6.5.5]
  dnm2a (134333698): dynamin 2 [K23484; EC 3.6.5.5]
  134301584: bactericidal permeability-increasing protein [K25374]
  bpifcl (134318530): bactericidal permeability-increasing protein [K25374]
  134320472: T-cell immunoglobulin and mucin domain-containing protein 4 [K26936]
  ccz1 (134321972): vacuolar fusion protein CCZ1, animal type [K27045]
  gapvd1 (134318342): GTPase-activating protein and VPS9 domain-containing protein 1 [K27566]
